Nucleotide Salvage Pathway in Pseudomonas saudiphocaensis 20 BN
Subsystem of EMBL GEMs Pseudomonas saudiphocaensis 20 BN, a genome-scale metabolic model of Pseudomonas saudiphocaensis 20 BN. It holds 85 reactions and 66 genes.
The model file names no subsystems; reactions are grouped by the subsystem or pathway that their identifiers have in BiGG, VMH, KEGG or MetaCyc, so a group may be only a fragment of its pathway.

- AMP + ATP <=> 2 ADP in the cytosol. Adenylate kinase (EC 2.7.4.3), encoded by WP_037022475.1.
- ATP => CAMP + Diphosphate in the cytosol. Adenylate cyclase (EC 4.6.1.1), encoded by WP_037021918.1 or WP_037022383.1 or WP_037025382.1 or WP_037025848.1.
- CAMP + H2O => AMP + H+ in the cytosol. 3',5'-cyclic-nucleotide phosphodiesterase (EC 3.1.4.53), encoded by WP_037022145.1 or WP_037023906.1 or WP_052114448.1.
- AMP + H2O => Adenine + Alpha-D-Ribose 5-phosphate in the cytosol. AMP nucleosidase (EC 3.2.2.4), encoded by WP_052114460.1.
- Adenine + 5-Phospho-alpha-D-ribose 1-diphosphate => AMP + Diphosphate in the cytosol. Adenine phosphoribosyltransferase (EC 2.4.2.8), encoded by WP_037022989.1.
- 2 ATP + H+ => P1,P4-Bis(5'-adenosyl) tetraphosphate + Diphosphate in the cytosol. Ap4A synthetase (EC 2.7.7), no gene assigned.
- P1,P4-Bis(5'-adenosyl) tetraphosphate + H2O => 2 ADP + 2 H+ in the cytosol. Ap4A hydrolase (EC 3.6.1.41), encoded by WP_037023218.1 or WP_037025630.1.
- ATP + H+ + H2O => ITP + Ammonium in the cytosol. ATP amine hydrolysis (spontaneous) (EC 3.5.4.18), spontaneous (no gene).
- AMP + ITP <=> ADP + IDP in the cytosol. Adentylate kinase (ITP), no gene assigned.
- H2O + ITP => H+ + IDP + Phosphate in the cytosol. Nucleoside-triphosphatase (ITP) (EC 3.6.1.5), encoded by WP_037023880.1.
- H2O + ITP => H+ + IMP + Diphosphate in the cytosol. Nucleoside triphosphate pyrophosphorylase (itp) (EC 3.6.1.8), encoded by WP_037024121.1.
- H2O + IMP => Inosine + Phosphate in the cytosol. 5'-nucleotidase (IMP) (EC 3.1.3.5), encoded by WP_037021504.1.
- ATP + Inosine => ADP + H+ + IMP in the cytosol. Insosine kinase (EC 2.7.1.73), no gene assigned.
- Inosine + Phosphate <=> Hypoxanthine + Alpha-D-Ribose 1-phosphate in the cytosol. Purine-nucleoside phosphorylase (Inosine) (EC 2.4.2.15), no gene assigned.
- H2O + Hypoxanthine + NAD+ => H+ + NADH + Xanthine in the cytosol. Hypoxanthine dehydrogenase (EC 1.17.1.4), encoded by WP_037022137.1 or WP_037026552.1 or (WP_037023454.1 and WP_037023457.1).
- H2O + NAD+ + Xanthine => H+ + NADH + Urate in the cytosol. Xanthine dehydrogenase (EC 1.17.1.4), encoded by WP_037022137.1 or WP_037026552.1 or (WP_037023454.1 and WP_037023457.1).
- 5-Phospho-alpha-D-ribose 1-diphosphate + Xanthine => Diphosphate + Xanthosine 5'-phosphate in the cytosol. Xanthine phosphoribosyltransferase (EC 2.4.2.8), encoded by WP_037025305.1.
- H2O + Xanthosine 5'-phosphate => Phosphate + Xanthosine in the cytosol. 5'-nucleotidase (XMP) (EC 3.1.3.5), encoded by WP_037021504.1.
- Hypoxanthine + 5-Phospho-alpha-D-ribose 1-diphosphate => IMP + Diphosphate in the cytosol. Hypoxanthine phosphoribosyltransferase (Hypoxanthine) (EC 2.4.2.8), encoded by WP_037021468.1.
- Deoxyinosine + Phosphate <=> 2-Deoxy-D-ribose 1-phosphate + Hypoxanthine in the cytosol. Purine-nucleoside phosphorylase (Deoxyinosine) (EC 2.4.2.4), no gene assigned.
- Cytosine + H+ + H2O => Ammonium + Uracil in the cytosol. Cytosine deaminase (EC 3.5.4.1), encoded by WP_037022502.1.
- H+ + NADH + O2 + Uracil => NAD+ + Ureidoacrylate peracid in the cytosol. Pyrimidine oxygenase, no gene assigned.
- H2O + Ureidoacrylate peracid => Carbamate + H+ + Peroxyaminoacrylate in the cytosol. Peroxyureidoacrylate hydrolase (EC 3.5.1.110), encoded by WP_037022157.1 or WP_037024174.1.
- Carbamate + 2 H+ => CO2 + Ammonium in the cytosol. Carbamate deaminase (EC 4.2.1.104), spontaneous (no gene).
- NADH + Peroxyaminoacrylate => 3-Aminoacrylate + H2O + NAD+ in the cytosol. Peroxyaminoacrylate reductase, encoded by WP_037024531.1.
- 3-Aminoacrylate + H+ + H2O => Malonate semialdehyde + Ammonium in the cytosol. 3-aminoacrylate hydrolase (EC 3.5.1.-), encoded by WP_052114411.1.
- H+ + Malonate semialdehyde + NADPH => 3-Hydroxypropanoate + NADP+ in the cytosol. Malonic semialdehyde reductase (EC 1.1.1.298), encoded by WP_037022122.1.
- 5-Phospho-alpha-D-ribose 1-diphosphate + Uracil => Diphosphate + UMP in the cytosol. Uracil phosphoribosyltransferase (EC 2.4.2.9), encoded by WP_037021467.1 or WP_037024095.1.
- H2O + UMP => Phosphate + Uridine in the cytosol. 5'-nucleotidase (UMP) (EC 3.1.3.5), encoded by WP_037021504.1 or WP_037025364.1.
- GTP + Uridine => GDP + H+ + UMP in the cytosol. Uridine kinase (GTP:Uridine) (EC 2.7.1.48), no gene assigned.
- ATP + UMP <=> ADP + UDP in the cytosol. UMP kinase (EC 2.7.4.4), encoded by WP_037023026.1 or WP_037023322.1.
- ATP + CMP <=> ADP + CDP in the cytosol. Cytidylate kinase (CMP) (EC 2.7.4.25), encoded by WP_037023026.1.
- ATP + CDP <=> ADP + CTP in the cytosol. Nucleoside-diphosphate kinase (ATP:CDP) (EC 2.7.4.6), encoded by WP_037023124.1.
- CTP + H2O => CDP + H+ + Phosphate in the cytosol. Nucleoside-triphosphatase (CTP) (EC 3.6.1.5), encoded by WP_037023880.1.
- CDP + Reduced thioredoxin => DCDP + H2O + Oxidized thioredoxin in the cytosol. Ribonucleoside-diphosphate reductase (CDP) (EC 1.17.4.1), encoded by WP_037024706.1 or WP_037025444.1 or WP_037026526.1 or (WP_037022828.1 and WP_037022830.1).
- ATP + DCMP <=> ADP + DCDP in the cytosol. Cytidylate kinase (dCMP) (EC 2.7.4.25), encoded by WP_037023026.1.
- ATP + DCDP <=> ADP + DCTP in the cytosol. Nucleoside-diphosphate kinase (ATP:dCDP) (EC 2.7.4.6), encoded by WP_037023124.1.
- DCTP + H+ + H2O => DUTP + Ammonium in the cytosol. DCTP deaminase (EC 3.5.4.13), encoded by WP_037023491.1.
- DUTP + H2O => DUMP + H+ + Diphosphate in the cytosol. DUTP diphosphatase (EC 3.6.1.23), encoded by WP_037025276.1.
- DUMP + H2O => Deoxyuridine + Phosphate in the cytosol. 5'-nucleotidase (dUMP) (EC 3.1.3.89), encoded by WP_037025364.1.
- ATP + Deoxyuridine => ADP + DUMP + H+ in the cytosol. Deoxyuridine kinase (ATP:Deoxyuridine) (EC 2.7.1.21), no gene assigned.
- DUMP + 5,10-Methylenetetrahydrofolate => 7,8-Dihydrofolate + DTMP in the cytosol. Thymidylate synthase (EC 2.1.1.45), encoded by WP_037022168.1 or WP_037024614.1.
- ATP + DTMP <=> ADP + DTDP in the cytosol. DTMP kinase (EC 2.7.4.9), encoded by WP_037021575.1.
- ATP + DTDP <=> ADP + DTTP in the cytosol. Nucleoside-diphosphate kinase (ATP:dTDP) (EC 2.7.4.6), encoded by WP_037023124.1.
- DTTP + H2O => DTMP + H+ + Diphosphate in the cytosol. Nucleoside triphosphate pyrophosphorylase (dttp) (EC 3.6.1.19), encoded by WP_037022811.1.
- DTMP + H2O => Phosphate + Thymidine in the cytosol. 5'-nucleotidase (dTMP) (EC 3.1.3.89), encoded by WP_037021504.1 or WP_037025364.1.
- ATP + DUDP <=> ADP + DUTP in the cytosol. Nucleoside-diphosphate kinase (ATP:dUDP) (EC 2.7.4.6), encoded by WP_037023124.1.
- DCTP + H2O => DCMP + H+ + Diphosphate in the cytosol. Nucleoside triphosphate pyrophosphorylase (dctp) (EC 3.6.1.65), encoded by WP_037022811.1.
- DCMP + H2O => Deoxycytidine + Phosphate in the cytosol. 5'-nucleotidase (dCMP) (EC 3.1.3.89), encoded by WP_037021504.1.
- CTP + H2O => CMP + H+ + Diphosphate in the cytosol. Nucleoside triphosphate pyrophosphorylase (ctp) (EC 3.6.1.8), encoded by WP_037022811.1.
- 2 GTP => 2 Diphosphate + Cyclic diguanosine monophosphate in the cytosol. Diguanylate cyclase, encoded by WP_037021487.1 or WP_037021959.1 or WP_037022205.1 or WP_037023672.1 or WP_037024418.1 or WP_037024860.1 or WP_037024910.1 or WP_037025195.1 or WP_037025843.1 or WP_037026024.1 or WP_037026149.1 or WP_037026760.1 or WP_081950818.1 or WP_081950862.1.
- GTP + H+ + H2O => Ammonium + XTP in the cytosol. GTP amine hydrolysis (spontaneous), spontaneous (no gene).
- H2O + XTP => H+ + Diphosphate + Xanthosine 5'-phosphate in the cytosol. Nucleoside triphosphate pyrophosphorylase (xtp) (EC 3.6.1.66), encoded by WP_037024121.1.
- GTP => 3',5'-Cyclic GMP + Diphosphate in the cytosol. Guanylate cyclase (EC 4.6.1.2), encoded by WP_037021918.1 or WP_037025848.1.
- 3',5'-Cyclic GMP + H2O => GMP + H+ in the cytosol. 3',5'-cyclic-nucleotide phosphodiesterase (EC 3.1.4.35), encoded by WP_037022145.1 or WP_037023906.1.
- ATP + GMP <=> ADP + GDP in the cytosol. Guanylate kinase (GMP:ATP) (EC 2.7.4.8), encoded by WP_037024525.1.
- GMP + H2O => Guanosine + Phosphate in the cytosol. 5'-nucleotidase (GMP) (EC 3.1.3.5), encoded by WP_037021504.1.
- ATP + Guanosine => ADP + GMP + H+ in the cytosol. Guanosine kinase (EC 2.7.1.73), no gene assigned.
- Guanine + H+ + H2O => Ammonium + Xanthine in the cytosol. Guanine deaminase (EC 3.5.4.3), encoded by WP_037023460.1.
- Guanine + 5-Phospho-alpha-D-ribose 1-diphosphate => GMP + Diphosphate in the cytosol. Guanine phosphoribosyltransferase (EC 2.4.2.8), encoded by WP_037021468.1.
- H2O + 5-Phosphoguanylyl(3->5)guanosine => 2 GMP + H+ in the cytosol. Linear diguanylate phosphodiesterase, no gene assigned.
- ATP + GDP <=> ADP + GTP in the cytosol. Nucleoside-diphosphate kinase (ATP:GDP) (EC 2.7.4.6), encoded by WP_037023124.1.
- ATP + UDP <=> ADP + UTP in the cytosol. Nucleoside-diphosphate kinase (ATP:UDP) (EC 2.7.4.6), encoded by WP_037023124.1.
- H2O + UTP => H+ + Diphosphate + UMP in the cytosol. Nucleoside triphosphate pyrophosphorylase (utp) (EC 3.6.1.8), encoded by WP_037022811.1.
- ATP + H+ + Nicotinate D-ribonucleotide <=> Deamino-NAD+ + Diphosphate in the cytosol. Nicotinate-nucleotide adenylyltransferase (EC 2.7.7.18), encoded by WP_037023870.1.
- CMP + H2O => Cytidine + Phosphate in the cytosol. 5'-nucleotidase (CMP) (EC 3.1.3.91), encoded by WP_037021504.1.
- AMP + H2O => Adenosine + Phosphate in the cytosol. 5'-nucleotidase (AMP) (EC 3.1.3.5), encoded by WP_037021504.1.
- Adenosine + H+ + H2O => Inosine + Ammonium in the cytosol. Adenosine deaminase (EC 3.5.4.4), encoded by WP_037023613.1.
- GTP + H2O => GDP + H+ + Phosphate in the cytosol. Nucleoside-triphosphatase (GTP) (EC 3.6.5.6), encoded by WP_037023880.1.
- GTP + H2O => GMP + H+ + Diphosphate in the cytosol. Nucleoside triphosphate pyrophosphorylase (gtp) (EC 3.6.1.8), encoded by WP_037021479.1 or WP_037022811.1.
- ATP + H2O => AMP + H+ + Diphosphate in the cytosol. Nucleoside triphosphate pyrophosphorylase (atp) (EC 3.6.1.8), encoded by WP_037022811.1.
- GTP + H2O => Guanosine + Inorganic triphosphate in the cytosol. Nucleoside triphosphate tripolyhydrolase, encoded by WP_037021510.1.
- ADP + Reduced thioredoxin => DADP + H2O + Oxidized thioredoxin in the cytosol. Ribonucleoside-diphosphate reductase (ADP) (EC 1.17.4.1), encoded by WP_037024706.1 or WP_037025444.1 or WP_037026526.1 or (WP_037022828.1 and WP_037022830.1).
- ATP + DAMP <=> ADP + DADP in the cytosol. Deoxyadenylate kinase (EC 2.7.4.3), encoded by WP_037022475.1 or WP_037025617.1.
- ATP + DADP <=> ADP + DATP in the cytosol. Nucleoside-diphosphate kinase (ATP:dADP) (EC 2.7.4.6), encoded by WP_037023124.1.
- DATP + H2O => DAMP + H+ + Diphosphate in the cytosol. Nucleoside triphosphate pyrophosphorylase (datp) (EC 3.6.1.19), encoded by WP_037022811.1.
- DAMP + H2O => Deoxyadenosine + Phosphate in the cytosol. 5'-nucleotidase (dAMP) (EC 3.1.3.89), encoded by WP_037021504.1.
- Deoxyadenosine + H+ + H2O => Deoxyinosine + Ammonium in the cytosol. Deoxyadenosine deaminase (EC 3.5.4.4), encoded by WP_037023613.1.
- GDP + Reduced thioredoxin => DGDP + H2O + Oxidized thioredoxin in the cytosol. Ribonucleoside-diphosphate reductase (GDP) (EC 1.17.4.1), encoded by WP_037024706.1 or WP_037025444.1 or WP_037026526.1 or (WP_037022828.1 and WP_037022830.1).
- ATP + DGMP <=> ADP + DGDP in the cytosol. Deoxyguanylate kinase (dGMP:ATP) (EC 2.7.4.8), encoded by WP_037024525.1.
- ATP + DGDP <=> ADP + DGTP in the cytosol. Nucleoside-diphosphate kinase (ATP:dGDP) (EC 2.7.4.6), encoded by WP_037023124.1.
- DGTP + H2O => DGMP + H+ + Diphosphate in the cytosol. Nucleoside triphosphate pyrophosphorylase (dgtp) (EC 3.6.1.19), encoded by WP_037021479.1 or WP_037022811.1.
- DGMP + H2O => Deoxyguanosine + Phosphate in the cytosol. 5'-nucleotidase (dGMP) (EC 3.1.3.89), encoded by WP_037021504.1.
- DGTP + H2O => Deoxyguanosine + Inorganic triphosphate in the cytosol. Nucleoside triphosphate tripolyhydrolase (EC 3.1.5.1), encoded by WP_037021510.1 or WP_037022275.1.
- Reduced thioredoxin + UDP => DUDP + H2O + Oxidized thioredoxin in the cytosol. Ribonucleoside-diphosphate reductase (UDP) (EC 1.17.4.1), encoded by WP_037024706.1 or WP_037025444.1 or WP_037026526.1 or (WP_037022828.1 and WP_037022830.1).